Glycine, serine and threonine metabolism - Candidatus Phytoplasma ziziphi
KEGG pathway pzi00260
Organism: Candidatus Phytoplasma ziziphi (Prokaryotes > Bacteria > Mycoplasmatota > Phytoplasma)
Genes are placed on KEGG's reference pathway by orthology. The organism may not use every step.
Class: Metabolism > Amino acid metabolism

## Reactions
* Glycine <=> L-Serine. 5,10-Methylenetetrahydrofolate + Glycine + H2O <=> Tetrahydrofolate + L-Serine (R00945, EC 2.1.2.1). Catalysed by glycine hydroxymethyltransferase: glyA (CWO85_01350).
* L-Serine => Phosphatidylserine. CDP-diacylglycerol + L-Serine <=> CMP + Phosphatidylserine (R01800, EC 2.7.8.8). Catalysed by CDP-diacylglycerol---serine O-phosphatidyltransferase: CWO85_00550.
* 2-Phospho-D-glycerate <=> 3-Phospho-D-glycerate (R01518, EC 5.4.2.12). Catalysed by 2,3-bisphosphoglycerate-independent phosphoglycerate mutase: CWO85_02255.
